Carbohydrate metabolism > starch metabolism > degradation > hydrolysis and phosphorolysis > starch-debranching activities > pullulanase (PU1)
Aquilegia oxysepala, MapMan bin assignment (PLAZA 5.0)

Identifier: 3.2.3.3.2.2
Parent bin: Carbohydrate metabolism > starch metabolism > degradation > hydrolysis and phosphorolysis > starch-debranching activities

Genes assigned to this bin (1):
- Aqoxy1G01105
